Organism: Wigglesworthia glossinidia endosymbiont of Glossina morsitans morsitans (Yale colony). Proteins placed by automatic annotation (unreviewed entries).

Sub-pathway: CMP-3-deoxy-D-manno-octulosonate from 3-deoxy-D-manno-octulosonate and CTP
Step 1 of 1: 3-deoxy-manno-octulosonate cytidylyltransferase (EC 2.7.7.38). Genes: kdsB (WIGMOR_0528, H6Q564)
  3-deoxy-alpha-D-manno-oct-2-ulosonate + CTP = CMP-3-deoxy-beta-D-manno-octulosonate + diphosphate [RHEA:23448]

Pathway: CMP-3-deoxy-D-manno-octulosonate biosynthesis (nucleotide-sugar biosynthesis) in Wigglesworthia glossinidia endosymbiont of Glossina morsitans morsitans (Yale colony).
